Nitrogen metabolism - Drosophila pseudoobscura
KEGG pathway dpo00910
Organism: Drosophila pseudoobscura (Eukaryotes > Animals > Insects > Diptera)
Genes are placed on KEGG's reference pathway by orthology. The organism may not use every step.
Class: Metabolism > Energy metabolism

The biological process of the nitrogen cycle is a complex interplay among different microorganisms catalyzing different reactions, where nitrogen is found in various oxidation states ranging from +5 in nitrate to -3 in ammonia. The core nitrogen cycle involves four reduction pathways and two oxidation pathways. Nitrogen fixation is the process of reducing atmospheric molecular nitrogen to ammonia, a biologically useful reduced form incorporated into amino acids and other vital compounds. The ability of fixing atmospheric nitrogen by the nitrogenase enzyme complex is present in restricted prokaryotes (diazotrophs). The other reduction pathways are assimilatory nitrate reduction and dissimilatory nitrate reduction both for conversion to ammonia, and denitrification. Denitrification is a respiration in which nitrate or nitrite is reduced as a terminal electron acceptor under low oxygen or anoxic conditions, producing gaseous nitrogen compounds (N2, NO and N2O) to the atmosphere. The two oxidation pathways are nitrification and anaerobic ammonium oxidation (anammox). Nitrification is the oxidation of ammonia (NH3) with oxygen into nitrite followed by the oxidation of nitrite into nitrate. The first step is performed by ammonia-oxidizing microorganisms (e.g., Nitrosomonas and Nitrosococcus) and the second step by nitrite-oxidizing microorganisms (e.g., Nitrobacter). Anammox is a biochemical process of oxidizing ammonium (NH4+) into dinitrogen gas (N2) using nitrite as an electron acceptor. It occurs in the anammoxosome, a membrane bound compartment inside the cytoplasm, of anammox bacteria (e.g., Planctomycetes).

## Reactions
  Ammonia => L-Glutamine. ATP + L-Glutamate + Ammonia <=> ADP + Orthophosphate + L-Glutamine (R00253, EC 6.3.1.2). Catalysed by glutamine synthetase: Gs1 (117183175), Gs2 (4814594).
  L-Glutamate <=> Ammonia. L-Glutamate + NAD+ + H2O <=> 2-Oxoglutarate + Ammonia + NADH + H+ (R00243, EC 1.4.1.3). Catalysed by glutamate dehydrogenase (NAD(P)+): bb8 (4801220), Gdh (4801742), 6900638.
  L-Glutamate <=> Ammonia. L-Glutamate + NADP+ + H2O <=> 2-Oxoglutarate + Ammonia + NADPH + H+ (R00248, EC 1.4.1.3). Catalysed by glutamate dehydrogenase (NAD(P)+): bb8, Gdh, 6900638.
  L-Glutamine => L-Glutamate. 2 L-Glutamate + NAD+ <=> L-Glutamine + 2-Oxoglutarate + NADH + H+ (R00093, EC 1.4.1.14). Catalysed by glutamate synthase (NADH): 4812304.
  CO2 => HCO3-. HCO3- + H+ <=> CO2 + H2O (R10092, EC 4.2.1.1). Catalysed by carbonic anhydrase: 26532952, CAH4 (4800233), CAH7 (4800768), CAH9 (4801141), CAH8 (4801681), CAH15 (4804404), CAH13 (4805326), CAH2 (4813361), CAH3 (4814872), CAH1 (4816526), 6896882, CAH5 (6896883), 6903469; carbonic anhydrase: CAHbeta (4802450).

## Compounds on the reference map, across all species
Oxygen; CO2; Ammonia; L-Glutamate; Formate; L-Glutamine; Nitrite; Carbamoyl phosphate; Hydroxylamine; Nitrate; HCO3-; Formamide; Nitric oxide; Nitrogen; Nitrile; Nitrous oxide; Cyanate; Carbamate; Hydrazine; Nitroalkane

## Related pathways
  Arginine biosynthesis; Alanine, aspartate and glutamate metabolism; Glyoxylate and dicarboxylate metabolism
